# Starch and sucrose metabolism - Actinomyces viscosus
KEGG pathway avc00500
Organism: Actinomyces viscosus (Prokaryotes > Bacteria > Actinomycetota > Actinomyces)
Genes are placed on KEGG's reference pathway by orthology. The organism may not use every step.
Class: Metabolism > Carbohydrate metabolism

Trehalose biosynthesis, D-glucose-1P => trehalose (module M00565, partly present)
1) D-Glucose 1-phosphate => ADP-glucose. ATP + D-Glucose 1-phosphate <=> Diphosphate + ADP-glucose (R00948, EC 2.7.7.27). Catalysed by glucose-1-phosphate adenylyltransferase: glgC (NCTC10951_00538).
2) ADP-glucose => Amylose. Reaction R02421. No gene is listed for this step.
3) Amylose <=> Starch (R02110, EC 2.4.1.18). Catalysed by 1,4-alpha-glucan branching enzyme: glgB (NCTC10951_01335).
4) Starch => Maltodextrin. Starch + n H2O <=> (n+1) Maltodextrin (R11261, EC 3.2.1.68). Catalysed by isoamylase: glgX_2 (NCTC10951_01329), glgX_1 (NCTC10951_00658).
5) Maltodextrin <=> 1-alpha-D-[(1->4)-alpha-D-Glucosyl](n-1)-alpha-D-glucopyranoside (R01824, EC 5.4.99.15). Catalysed by (1->4)-alpha-D-glucan 1-alpha-D-glucosylmutase: treY (NCTC10951_00657).
6) 1-alpha-D-[(1->4)-alpha-D-Glucosyl](n-1)-alpha-D-glucopyranoside => alpha,alpha-Trehalose. 1-alpha-D-[(1->4)-alpha-D-Glucosyl](n-1)-alpha-D-glucopyranoside + H2O <=> alpha,alpha-Trehalose + Maltodextrin (R11256, EC 3.2.1.141). Catalysed by maltooligosyltrehalose trehalohydrolase: treZ (NCTC10951_00656).

Glycogen degradation, glycogen => glucose-6P (module M00855, partly present)
1) Starch => D-Glucose 1-phosphate. Starch + Orthophosphate <=> Amylose + D-Glucose 1-phosphate (R02111, EC 2.4.1.1). Catalysed by glycogen phosphorylase: malP (NCTC10951_01337); 4-alpha-glucanotransferase: malQ (NCTC10951_01273).
2) D-Glucose 1-phosphate <=> D-Glucose 6-phosphate (R08639, EC 5.4.2.2). Catalysed by phosphoglucomutase: pgm (NCTC10951_02137).

Further reactions
D-Glucose 1-phosphate => UDP-glucose. UTP + D-Glucose 1-phosphate <=> Diphosphate + UDP-glucose (R00289, EC 2.7.7.9). Catalysed by UTP--glucose-1-phosphate uridylyltransferase: NCTC10951_00860.
D-Glucose => D-Glucose 6-phosphate. ATP + D-Glucose <=> ADP + D-Glucose 6-phosphate (R00299, EC 2.7.1.2). Catalysed by glucokinase: glkA_1 (NCTC10951_00299), glkA_2 (NCTC10951_02364), NCTC10951_00444.
D-Glucose + ADP-glucose => alpha,alpha-Trehalose. ADP-glucose + D-Glucose <=> alpha,alpha-Trehalose + ADP (R08946, EC 2.4.1.245). Catalysed by trehalose synthase: treT (NCTC10951_01814).
D-Glucose + UDP-glucose => alpha,alpha-Trehalose. UDP-glucose + D-Glucose <=> alpha,alpha-Trehalose + UDP (R11306, EC 2.4.1.245). Catalysed by trehalose synthase: treT.
D-Glucose 6-phosphate <=> D-Fructose 6-phosphate (R00771, EC 5.3.1.9). Catalysed by glucose-6-phosphate isomerase: pgi (NCTC10951_00833).
alpha,alpha'-Trehalose 6-phosphate => D-Glucose + D-Glucose 6-phosphate. H2O + alpha,alpha'-Trehalose 6-phosphate <=> D-Glucose + D-Glucose 6-phosphate (R00837, EC 3.2.1.93). Catalysed by trehalose-6-phosphate hydrolase: treA (NCTC10951_01190).
alpha,alpha-Trehalose => alpha,alpha'-Trehalose 6-phosphate. alpha,alpha-Trehalose + Protein N(pi)-phospho-L-histidine <=> alpha,alpha'-Trehalose 6-phosphate + Protein histidine (R02780, EC 2.7.1.201). Catalysed by sugar PTS system EIIA component: crr (NCTC10951_01272).
D-Glucose 1-phosphate + ADP-glucose => alpha-Maltose 1-phosphate. ADP-glucose + D-Glucose 1-phosphate <=> ADP + alpha-Maltose 1-phosphate (R11530, EC 2.4.1.342). Catalysed by alpha-maltose-1-phosphate synthase: glgA_1 (NCTC10951_00539).
alpha-Maltose 1-phosphate => Amylose. alpha-Maltose 1-phosphate + Amylose(n) <=> Orthophosphate + Amylose(n+2) (R09994, EC 2.4.99.16). Catalysed by starch synthase (maltosyl-transferring): glgE1 (NCTC10951_01332).
Cellobiose => D-Glucose. Cellobiose + H2O <=> 2 D-Glucose (R00306, EC 3.2.1.21). Catalysed by beta-glucosidase: bglB (NCTC10951_00102).
6-Phospho-beta-D-glucosyl-(1,4)-D-glucose => D-Glucose 6-phosphate + D-Glucose. 6-Phospho-beta-D-glucosyl-(1,4)-D-glucose + H2O <=> D-Glucose + D-Glucose 6-phosphate (R00839, EC 3.2.1.86). Catalysed by 6-phospho-beta-glucosidase: bglH (NCTC10951_00851).
Cellodextrin => Cellobiose + D-Glucose. Cellodextrin + (n-2) H2O <=> (n-2) D-Glucose + Cellobiose (R02887, EC 3.2.1.21). Catalysed by beta-glucosidase: bglB.
Starch <=> Dextrin + Maltose (R02112, EC 3.2.1.1, 3.2.1.133). Catalysed by alpha-amylase: amyS (NCTC10951_00115); cyclomaltodextrinase / maltogenic alpha-amylase / neopullulanase: tvaII (NCTC10951_02006); maltose alpha-D-glucosyltransferase / alpha-amylase: treS (NCTC10951_01333).
Maltose => D-Glucose. Maltose + H2O <=> 2 D-Glucose (R00028, EC 3.2.1.20). Catalysed by alpha-glucosidase: malL_1 (NCTC10951_01235), NCTC10951_00946.
Maltose <=> alpha,alpha-Trehalose (R01557, EC 5.4.99.16). Catalysed by maltose alpha-D-glucosyltransferase / alpha-amylase: treS.
Maltose => Maltose 6'-phosphate. Protein N(pi)-phospho-L-histidine + Maltose <=> Protein histidine + Maltose 6'-phosphate (R04111, EC 2.7.1.208). Catalysed by sugar PTS system EIIA component: crr.
Maltose => D-Glucose + Amylose. Amylose + n D-Glucose <=> n Maltose (R05196, EC 2.4.1.25). Catalysed by 4-alpha-glucanotransferase: malQ.
Maltose => alpha-Maltose 1-phosphate. ATP + Maltose <=> ADP + alpha-Maltose 1-phosphate (R09945, EC 2.7.1.175). Catalysed by maltokinase: mak1 (NCTC10951_01334).
Dextrin => D-Glucose. Dextrin + H2O <=> D-Glucose + Dextrin (R01791, EC 3.2.1.10). Catalysed by oligo-1,6-glucosidase: malL_2 (NCTC10951_01367).
Cyclomaltodextrin => Maltodextrin. Cyclomaltodextrin + H2O <=> Maltodextrin (R03122, EC 3.2.1.54). Catalysed by cyclomaltodextrinase / maltogenic alpha-amylase / neopullulanase: tvaII.
Maltodextrin => Maltose. Maltodextrin + H2O <=> Maltose (R11262, EC 3.2.1.1, 3.2.1.133). Catalysed by alpha-amylase: amyS; cyclomaltodextrinase / maltogenic alpha-amylase / neopullulanase: tvaII; maltose alpha-D-glucosyltransferase / alpha-amylase: treS.
Sucrose => D-Glucose + D-Fructose. Sucrose + H2O <=> D-Fructose + D-Glucose (R00801, EC 3.2.1.10, 3.2.1.20, 3.2.1.26). Catalysed by oligo-1,6-glucosidase: malL_2; alpha-glucosidase: malL_1, NCTC10951_00946; beta-fructofuranosidase: bfrA (NCTC10951_00984), scrB (NCTC10951_00813), NCTC10951_00975.
D-Fructose => D-Fructose 6-phosphate. ATP + D-Fructose <=> ADP + D-Fructose 6-phosphate (R00760, EC 2.7.1.4). Catalysed by fructokinase: ydjH (NCTC10951_01742).
Sucrose => Sucrose 6-phosphate. Sucrose + Protein N(pi)-phospho-L-histidine <=> Sucrose 6-phosphate + Protein histidine (R00811, EC 2.7.1.211). Catalysed by sucrose PTS system EIIBCA or EIIBC component: bglF_2 (NCTC10951_00812).
Sucrose 6-phosphate => D-Fructose + D-Glucose 6-phosphate. Sucrose 6-phosphate + H2O <=> D-Fructose + D-Glucose 6-phosphate (R03921, EC 3.2.1.26). Catalysed by beta-fructofuranosidase: bfrA, scrB, NCTC10951_00975.
Sucrose => D-Fructose + Amylose. Sucrose + Amylose <=> D-Fructose + Amylose (R01823, EC 2.4.1.4). Catalysed by amylosucrase: ams (NCTC10951_02248).
Isomaltose => D-Glucose. Isomaltose + H2O <=> alpha-D-Glucose + D-Glucose (R01718, EC 3.2.1.10). Catalysed by oligo-1,6-glucosidase: malL_2.
Sucrose => Levan + D-Glucose. D-Glucose + Levan <=> Sucrose + Levan (R05140, EC 2.4.1.10). Catalysed by levansucrase: lsdA (NCTC10951_00161).
beta-D-Glucoside => D-Glucose. beta-D-Glucoside + H2O <=> D-Glucose + ROH (R03527, EC 3.2.1.21). Catalysed by beta-glucosidase: bglB.
